Chemokine signaling pathway - Mirounga leonina (Southern elephant seal)
KEGG pathway mlx04062
Organism: Mirounga leonina (Southern elephant seal) (Eukaryotes > Animals > Mammals > Carnivora)
Projected from a reference pathway through KEGG orthologs, so not all of it need apply to this organism.
Class: Organismal Systems > Immune system

Inflammatory immune response requires the recruitment of leukocytes to the site of inflammation upon foreign insult. Chemokines are small chemoattractant peptides that provide directional cues for the cell trafficking and thus are vital for protective host response. In addition, chemokines regulate plethora of biological processes of hematopoietic cells to lead cellular activation, differentiation and survival. The chemokine signal is transduced by chemokine receptors (G-protein coupled receptors) expressed on the immune cells. After receptor activation, the alpha- and beta-gamma-subunits of G protein dissociate to activate diverse downstream pathways resulting in cellular polarization and actin reorganization. Various members of small GTPases are involved in this process. Induction of nitric oxide and production of reactive oxygen species are as well regulated by chemokine signal via calcium mobilization and diacylglycerol production.

## Interactions and regulation (reference wiring, genes placed by orthology)
  Key: -> activation, -| inhibition, => induced expression, =| repressed expression, --- binding, -+- dissociation, ..> indirect effect, -/- lost interaction, ... state change.
  PPBP group (PPBP, CXCL8, CXCL9, CXCL10, CXCL11, CXCL12, CXCL13, CXCL16, CXCL14, CX3CL1, CCL1, CCL5, CCL16, CCL17, CCL19, CCL20, CCL21, CCL22, CCL24, CCL25, CCL26, CCL27, 118010456 [CXCL5_6], 118010209 [PF4], 118013731 [XCL], 118024640 [CCL3], 118024642 [CCL3], 118025022 [CCL4], 118025014 [CCL7], 118025015 [CCL8], 118025016 [CCL13], 118024636 [CCL14], 118024637 [CCL15_23], 118017997 [CCL27]) -> CXCR1 group (CXCR1, CXCR3, CXCR4, CXCR5, CXCR6, XCR1, CX3CR1, CCR8, CCR6, CCR9, CCR4, CCR7, CCR2, CCR3, CCR10, 118012056 [CXCR2], 118001911 [CCR6], 118004927 [CCR5], 118005228 [CCR1]) (binding/association)
  CXCR1 group -> JAK2/JAK3; GNAI2/GNAI3/GNAI1
  CXCR1 group is linked to GNAQ (relation type not given)
  JAK2/JAK3 -> STAT1 group (STAT1, STAT2, STAT3, STAT5B) (phosphorylation)
  GNAI2/GNAI3/GNAI1 -| ADCY1 group (ADCY1, ADCY2, ADCY3, ADCY4, ADCY5, ADCY6, ADCY7, ADCY8, ADCY9)
  GNAI2/GNAI3/GNAI1 -> LYN group (LYN, HCK, FGR, SRC)
  GNAI2/GNAI3/GNAI1 -+- GNB1 group (GNB1, GNB2, GNB3, GNB4, GNB5, GNG2, GNG3, GNG4, GNG5, GNG7, GNG8, GNG10, GNG11, GNG14, GNG12, GNG13, GNGT1, GNGT2, 118009573 [GNG5], 118010631 [GNG5], 118001310 [GNG10], 118022245 [GNG10], 118003372 [GNG11])
  ADCY1 group -> PRKACA/PRKACB via 3',5'-Cyclic AMP
  GNB1 group -> PREX1; PIK3CB group (PIK3CB, PIK3CA, PIK3CD, PIK3R2, PIK3R1, PIK3R3); PLCB2 group (PLCB2, PLCB4, PLCB1, PLCB3, PLCG1, PLCG2)
  PIK3CB group -> HRAS/KRAS/NRAS; PRKCZ (indirect effect)
  PIK3CB group -> AKT1/AKT3/AKT2; PREX1 via Phosphatidylinositol-3,4,5-trisphosphate
  PIK3CB group -> ITK
  PIK3CB group -> PTK2 (phosphorylation)
  PRKCZ -> MAPK3/MAPK1
  HRAS/KRAS/NRAS -> RAF1/BRAF
  RAF1/BRAF -> MAP2K1 (phosphorylation)
  MAP2K1 -> MAPK3/MAPK1 (phosphorylation)
  PREX1 -> RAC1 group (RAC1, RAC2, RAC3, 118018155 [RAC1])
  RAC1 group -> PAK1 (indirect effect)
  AKT1/AKT3/AKT2 ..> CHUK/IKBKB/IKBKG (phosphorylation)
  AKT1/AKT3/AKT2 -| GSK3A/GSK3B; FOXO3 (phosphorylation)
  CHUK/IKBKB/IKBKG phosphorylates NFKBIB/118002835 [NFKBIA]/118002880 [NFKBIA]
  NFKBIB/118002835 [NFKBIA]/118002880 [NFKBIA] -+- NFKB1/RELA
  ITK -> VAV1/VAV2/VAV3
  VAV1/VAV2/VAV3 -> RAC1 group; RHOA
  VAV1/VAV2/VAV3 -> CDC42/118004774 [CDC42]/118011345 [CDC42] (indirect effect)
  CDC42/118004774 [CDC42]/118011345 [CDC42] -> PAK1; WAS; the complex of PARD3 + PRKCZ + TIAM1
  RHOA -> ROCK1/ROCK2
  PTK2 -> PXN (phosphorylation)
  PTK2 --- BCAR1
  BCAR1 --- CRKL/CRK
  PLCB2 group -> D-myo-Inositol 1,4,5-trisphosphate
  PLCB2 group -> PRKCB/PRKCD via Diacylglycerol
  PRKCB/PRKCD -> NCF1; PTK2B (indirect effect)
  PTK2B -> the complex of PTK2 + CRKL/CRK + BCAR1 + PXN
  LYN group -> SHC1 group (SHC1, SHC2, SHC3, SHC4); ITK
  LYN group -> PIK3CB group; the complex of DOCK2 + ELMO1; PTK2B; PTK2 (phosphorylation)
  LYN group is linked to PIK3CG/PIK3R6/PIK3R5 (relation type not given)
  SHC1 group --- GRB2
  GRB2 --- SOS2/SOS1
  SOS2/SOS1 -> HRAS/KRAS/NRAS (indirect effect)
  PIK3CG/PIK3R6/PIK3R5 is linked to Phosphatidylinositol-3,4,5-trisphosphate (relation type not given)
  PIK3CG/PIK3R6/PIK3R5 is linked to ITK, PTK2, HRAS/KRAS/NRAS and PRKCZ (relation type not given)
  the complex of DOCK2 + ELMO1 -> RAC1 group
  PTK2B --- PXN; CRKL/CRK
  GNAQ is linked to PLCB2 group (relation type not given)
  GRK7 group (GRK7, GRK1, GRK2, GRK3, GRK4, GRK6, GRK5) phosphorylates CXCR1 group
  TIAM1 -> RAC1 group
  ARRB2/ARRB1 --- CXCR1 group
  Diacylglycerol -> RASGRP2 (indirect effect)
  RASGRP2 -> RAP1A/RAP1B/118010439 [RAP1A]
  RAP1A/RAP1B/118010439 [RAP1A] -> CDC42/118004774 [CDC42]/118011345 [CDC42] (indirect effect)
  Calcium cation -> RASGRP2 (indirect effect)
  Calcium cation -> PRKCB/PRKCD

## Genes
  GRK7 (118004615): rhodopsin kinase GRK7 [K00909; EC 2.7.11.14]
  GRK1 (118009109): rhodopsin kinase GRK1 [K00909; EC 2.7.11.14]
  GRK2 (118016116): beta-adrenergic receptor kinase 1 isoform X1 [K00910; EC 2.7.11.15]
  GRK3 (118018603): beta-adrenergic receptor kinase 2 isoform X1 [K00910; EC 2.7.11.15]
  PIK3CB (118004424): phosphatidylinositol 4,5-bisphosphate 3-kinase catalytic subunit beta isoform [K00922; EC 2.7.1.153]
  PIK3CA (118006556): phosphatidylinositol 4,5-bisphosphate 3-kinase catalytic subunit alpha isoform [K00922; EC 2.7.1.153]
  PIK3CD (118020028): phosphatidylinositol 4,5-bisphosphate 3-kinase catalytic subunit delta isoform isoform X1 [K00922; EC 2.7.1.153]
  PLCG1 (118011488): 1-phosphatidylinositol 4,5-bisphosphate phosphodiesterase gamma-1 isoform X1 [K01116; EC 3.1.4.11]
  BAD (118016000): bcl2-associated agonist of cell death [K02158]
  NFKB1 (118027047): nuclear factor NF-kappa-B p105 subunit isoform X1 [K02580]
  NFKBIB (118022683): NF-kappa-B inhibitor beta [K02581]
  PIK3R2 (118006042): phosphatidylinositol 3-kinase regulatory subunit beta [K02649]
  PIK3R1 (118016863): phosphatidylinositol 3-kinase regulatory subunit alpha isoform X1 [K02649]
  PIK3R3 (118019468): phosphatidylinositol 3-kinase regulatory subunit gamma [K02649]
  HRAS (118016228): GTPase HRas isoform X1 [K02833]
  GSK3B (118007057): glycogen synthase kinase-3 beta isoform X1 [K03083; EC 2.7.11.26]
  SOS2 (118002069): son of sevenless homolog 2 isoform X1 [K03099]
  SOS1 (118007794): son of sevenless homolog 1 [K03099]
  CXCR1 (118012054): C-X-C chemokine receptor type 1 [K04175]
  118005228: C-C chemokine receptor type 1-like [K04176]
  CCR2 (118004926): C-C chemokine receptor type 2 isoform X1 [K04177]
  CCR3 (118005347): C-C chemokine receptor type 3 [K04178]
  CCR4 (117999603): C-C chemokine receptor type 4 [K04179]
  118004927: C-C chemokine receptor type 5 [K04180]
  CCR6 (118001780): C-C chemokine receptor type 6 [K04181]
  118001911: C-C chemokine receptor type 6-like [K04181]
  CCR7 (118024871): C-C chemokine receptor type 7 [K04182]
  CCR8 (117999671): C-C chemokine receptor type 8 [K04183]
  CCR9 (118005288): C-C chemokine receptor type 9 [K04184]
  CCR10 (118024930): C-C chemokine receptor type 10 [K04185]
  CXCR3 (118025930): C-X-C chemokine receptor type 3 [K04188]
  CXCR4 (118012497): C-X-C chemokine receptor type 4 [K04189]
  CXCR5 (118013295): C-X-C chemokine receptor type 5 [K04190]
  CXCR6 (118005721): C-X-C chemokine receptor type 6 [K04191]
  CX3CR1 (118002113): CX3C chemokine receptor 1 [K04192]
  XCR1 (118005181): XC chemokine receptor 1 [K04193]
  PARD3 (118026623): partitioning defective 3 homolog isoform X1 [K04237]
  PRKACA (118005070): cAMP-dependent protein kinase catalytic subunit alpha [K04345; EC 2.7.11.11]
  PRKACB (118019227): cAMP-dependent protein kinase catalytic subunit beta isoform X1 [K04345; EC 2.7.11.11]
  GNG14 (118005796): putative guanine nucleotide-binding protein G(I)/G(S)/G(O) subunit gamma-14 [K04347]
  GNG12 (118019289): guanine nucleotide-binding protein G(I)/G(S)/G(O) subunit gamma-12 [K04347]
  118010439: Ras-related protein Rap-1A [K04353]
  RAP1A (118019003): ras-related protein Rap-1A [K04353]
  GRB2 (118024273): growth factor receptor-bound protein 2 [K04364]
  BRAF (118021159): serine/threonine-protein kinase B-raf isoform X1 [K04365; EC 2.7.11.1]
  RAF1 (118005431): RAF proto-oncogene serine/threonine-protein kinase isoform X1 [K04366; EC 2.7.11.1]
  MAP2K1 (118003336): dual specificity mitogen-activated protein kinase kinase 1 isoform X1 [K04368; EC 2.7.12.2]
  MAPK3 (117999637): mitogen-activated protein kinase 3 isoform X1 [K04371; EC 2.7.11.24]
  MAPK1 (117999826): mitogen-activated protein kinase 1 isoform X1 [K04371; EC 2.7.11.24]
  RAC1 (117999338): ras-related C3 botulinum toxin substrate 1 isoform X1 [K04392]
  118018155: LOW QUALITY PROTEIN: ras-related C3 botulinum toxin substrate 1-like [K04392]
  118004774: cell division control protein 42 homolog [K04393]
  118011345: cell division control protein 42 homolog [K04393]
  CDC42 (118019913): cell division control protein 42 homolog isoform X1 [K04393]
  PAK1 (118004217): serine/threonine-protein kinase PAK 1 [K04409; EC 2.7.11.1]
  CRKL (117999812): crk-like protein [K04438]
  CRK (118025226): adapter molecule crk isoform X1 [K04438]
  ARRB2 (117999973): beta-arrestin-2 [K04439]
  ARRB1 (118004271): beta-arrestin-1 isoform X1 [K04439]
  JAK2 (118026348): tyrosine-protein kinase JAK2 isoform X1 [K04447; EC 2.7.10.2]
  AKT1 (118002024): RAC-alpha serine/threonine-protein kinase [K04456; EC 2.7.11.1]
  AKT3 (118014553): RAC-gamma serine/threonine-protein kinase isoform X1 [K04456; EC 2.7.11.1]
  AKT2 (118022658): RAC-beta serine/threonine-protein kinase isoform X1 [K04456; EC 2.7.11.1]
  CHUK (118024839): inhibitor of nuclear factor kappa-B kinase subunit alpha isoform X1 [K04467; EC 2.7.11.10]
  RHOA (118005670): transforming protein RhoA [K04513]
  ROCK1 (118004574): rho-associated protein kinase 1 isoform X1 [K04514; EC 2.7.11.39]
  GNB1 (118020099): guanine nucleotide-binding protein G(I)/G(S)/G(T) subunit beta-1 [K04536]
  GNB2 (117999428): guanine nucleotide-binding protein G(I)/G(S)/G(T) subunit beta-2 [K04537]
  GNB4 (118006633): guanine nucleotide-binding protein subunit beta-4 [K04538]
  GNB5 (118003742): guanine nucleotide-binding protein subunit beta-5 [K04539]
  GNG3 (118015951): guanine nucleotide-binding protein G(I)/G(S)/G(O) subunit gamma-3 [K04540]
  GNG4 (118012933): guanine nucleotide-binding protein G(I)/G(S)/G(O) subunit gamma-4 [K04541]
  118009573: guanine nucleotide-binding protein G(I)/G(S)/G(O) subunit gamma-5 [K04542]
  118010631: guanine nucleotide-binding protein G(I)/G(S)/G(O) subunit gamma-5 [K04542]
  GNG5 (118019223): guanine nucleotide-binding protein G(I)/G(S)/G(O) subunit gamma-5 [K04542]
  GNG7 (118005543): guanine nucleotide-binding protein G(I)/G(S)/G(O) subunit gamma-7 [K04543]
  GNG8 (117998037): guanine nucleotide-binding protein G(I)/G(S)/G(O) subunit gamma-8 [K04544]
  118001310: guanine nucleotide-binding protein G(I)/G(S)/G(O) subunit gamma-10 [K04545]
  GNG10 (118017819): guanine nucleotide-binding protein G(I)/G(S)/G(O) subunit gamma-10 [K04545]
  118022245: guanine nucleotide-binding protein G(I)/G(S)/G(O) subunit gamma-10 [K04545]
  118003372: guanine nucleotide-binding protein G(I)/G(S)/G(O) subunit gamma-11 [K04546]
  GNG11 (118020767): guanine nucleotide-binding protein G(I)/G(S)/G(O) subunit gamma-11 [K04546]
  GNG13 (118021679): guanine nucleotide-binding protein G(I)/G(S)/G(O) subunit gamma-13 [K04547]
  GNGT1 (118020768): guanine nucleotide-binding protein G(T) subunit gamma-T1 [K04548]
  GNGT2 (118024789): guanine nucleotide-binding protein G(I)/G(S)/G(O) subunit gamma-T2 [K04549]
  GNAI2 (118005775): guanine nucleotide-binding protein G(i) subunit alpha-2 [K04630]
  GNAI3 (118019030): guanine nucleotide-binding protein G(i) subunit alpha [K04630]
  GNAI1 (118020679): guanine nucleotide-binding protein G(i) subunit alpha-1 [K04630]
  GNAQ (118026266): guanine nucleotide-binding protein G(q) subunit alpha [K04634]
  STAT3 (118024910): signal transducer and activator of transcription 3 isoform X1 [K04692]
  118002835: NF-kappa-B inhibitor alpha [K04734]
  118002880: NF-kappa-B inhibitor alpha [K04734]
  RELA (118016059): transcription factor p65 [K04735]
  118012056: C-X-C chemokine receptor type 2 isoform X1 [K05050]
  118010209: platelet factor 4 [K05407]
  118024640: C-C motif chemokine 3 [K05408]
  118024642: C-C motif chemokine 3 [K05408]
  CXCL9 (118010433): C-X-C motif chemokine 9 isoform X1 [K05416]
  118010456: C-X-C motif chemokine 5/6 [K05506]
  118013731: C motif chemokine [K05507]
  CX3CL1 (118023748): C-X3-C motif chemokine 1 [K05508]
  118025014: C-C motif chemokine 7 [K05509]
  118024637: C-C motif chemokine 15/23 [K05511]
  CCL19 (118017996): C-C motif chemokine 19 isoform X1 [K05512]
  CCL1 (118025340): C-C motif chemokine 1 [K05514]
  SRC (118011463): proto-oncogene tyrosine-protein kinase Src [K05704; EC 2.7.10.2]
  PTK2 (118015244): focal adhesion kinase 1 isoform X1 [K05725; EC 2.7.10.2]
  BCAR1 (118023562): breast cancer anti-estrogen resistance protein 1 isoform X1 [K05726]
  VAV1 (118004859): proto-oncogene vav isoform X1 [K05730]
  VAV2 (118017539): guanine nucleotide exchange factor VAV2 isoform X1 [K05730]
  VAV3 (118019063): guanine nucleotide exchange factor VAV3 [K05730]
  TIAM1 (118018814): LOW QUALITY PROTEIN: T-lymphoma invasion and metastasis-inducing protein 1 [K05731]
  WAS (118010043): wiskott-Aldrich syndrome protein [K05747]
  PXN (118018538): paxillin isoform X1 [K05760]
  LYN (118014834): tyrosine-protein kinase Lyn isoform X1 [K05854; EC 2.7.10.2]
  PLCB2 (118003092): 1-phosphatidylinositol 4,5-bisphosphate phosphodiesterase beta-2 isoform X1 [K05858; EC 3.1.4.11]
  PLCB4 (118011244): 1-phosphatidylinositol 4,5-bisphosphate phosphodiesterase beta-4 isoform X1 [K05858; EC 3.1.4.11]
  PLCB1 (118011247): 1-phosphatidylinositol 4,5-bisphosphate phosphodiesterase beta-1 isoform X1 [K05858; EC 3.1.4.11]
  PLCB3 (118015997): 1-phosphatidylinositol 4,5-bisphosphate phosphodiesterase beta-3 [K05858; EC 3.1.4.11]
  PLCG2 (118023528): 1-phosphatidylinositol 4,5-bisphosphate phosphodiesterase gamma-2 [K05859; EC 3.1.4.11]
  PTK2B (118022110): protein-tyrosine kinase 2-beta isoform X1 [K05871; EC 2.7.10.2]
  PRKCD (118005176): protein kinase C delta type isoform X1 [K06068; EC 2.7.11.13]
  SHC1 (118013864): SHC-transforming protein 1 isoform X1 [K06279]
  IKBKB (118009921): inhibitor of nuclear factor kappa-B kinase subunit beta isoform X1 [K07209; EC 2.7.11.10]
  IKBKG (118014480): NF-kappa-B essential modulator isoform X1 [K07210]
  ITK (118015977): tyrosine-protein kinase ITK/TSK [K07363; EC 2.7.10.2]
  GNB3 (118025725): guanine nucleotide-binding protein G(I)/G(S)/G(T) subunit beta-3 isoform X1 [K07825]
  GNG2 (118002589): guanine nucleotide-binding protein G(I)/G(S)/G(O) subunit gamma-2 [K07826]
  KRAS (118025572): GTPase KRas isoform X1 [K07827]
  NRAS (118000495): GTPase NRas [K07828]
  RAP1B (118008596): ras-related protein Rap-1b [K07836]
  RAC2 (117998715): ras-related C3 botulinum toxin substrate 2 isoform X1 [K07860]
  RAC3 (118024428): ras-related C3 botulinum toxin substrate 3 isoform X1 [K07861]
  NCF1 (117999511): neutrophil cytosol factor 1 [K08011]
  ADCY1 (118024512): adenylate cyclase type 1 [K08041; EC 4.6.1.1]
  ADCY2 (118006264): adenylate cyclase type 2 [K08042; EC 4.6.1.1]
  ADCY3 (118007652): adenylate cyclase type 3 isoform X1 [K08043; EC 4.6.1.1]
  ADCY4 (118003693): adenylate cyclase type 4 isoform X1 [K08044; EC 4.6.1.1]
  ADCY5 (118007016): adenylate cyclase type 5 [K08045; EC 4.6.1.1]
  ADCY6 (118008901): adenylate cyclase type 6 isoform X1 [K08046; EC 4.6.1.1]
  ADCY7 (118023800): adenylate cyclase type 7 isoform X1 [K08047; EC 4.6.1.1]
  ADCY8 (118015219): adenylate cyclase type 8 [K08048; EC 4.6.1.1]
  ADCY9 (118021775): adenylate cyclase type 9 isoform X1 [K08049; EC 4.6.1.1]
  GRK4 (118010768): G protein-coupled receptor kinase 4 isoform X1 [K08291; EC 2.7.11.16]
  GRK6 (118017323): G protein-coupled receptor kinase 6 isoform X1 [K08291; EC 2.7.11.16]
  GRK5 (118027000): G protein-coupled receptor kinase 5 isoform X1 [K08291; EC 2.7.11.16]
  GSK3A (117998062): glycogen synthase kinase-3 alpha [K08822; EC 2.7.11.26]
  FGR (118019815): tyrosine-protein kinase Fgr isoform X1 [K08891; EC 2.7.10.2]
  HCK (118011341): tyrosine-protein kinase HCK isoform X1 [K08893; EC 2.7.10.2]
  FOXO3 (118001573): forkhead box protein O3 [K09408]
  PPBP (118010851): platelet basic protein [K10029]
  CXCL8 (118010458): interleukin-8 [K10030]
  CXCL12 (118023063): stromal cell-derived factor 1 isoform X1 [K10031]
  CXCL13 (118010844): C-X-C motif chemokine 13 [K10032]
  CXCL14 (118016661): C-X-C motif chemokine 14 [K10033]
  CXCL16 (117999971): C-X-C motif chemokine 16 [K10035]
  JAK3 (118005338): tyrosine-protein kinase JAK3 isoform X1 [K11218; EC 2.7.10.2]
  STAT1 (118012204): signal transducer and activator of transcription 1-alpha/beta [K11220]
  STAT2 (118008707): signal transducer and activator of transcription 2 isoform X1 [K11221]
  STAT5B (118024913): signal transducer and activator of transcription 5B isoform X1 [K11224]
  RASGRP2 (118016009): RAS guanyl-releasing protein 2 isoform X1 [K12361]
  PREX1 (118023944): phosphatidylinositol-3,4,5-trisphosphate-dependent Rac exchanger 1 protein [K12365]
  ELMO1 (118020970): engulfment and cell motility protein 1 isoform X1 [K12366]
  DOCK2 (118016576): dedicator of cytokinesis protein 2 [K12367]
  CCL5 (118025020): C-C motif chemokine 5 [K12499]
  CXCL10 (118010435): C-X-C motif chemokine 10 [K12671]
  CXCL11 (118010434): C-X-C motif chemokine 11 [K12672]
  118025022: C-C motif chemokine 4 [K12964]
  CCL25 (118004995): C-C motif chemokine 25 [K13072]
  CCL20 (118011729): C-C motif chemokine 20 isoform X1 [K14625]
  CCL21 (118018225): C-C motif chemokine 21 [K16062]
  118025016: C-C motif chemokine 13 [K16595]
  118025015: C-C motif chemokine 8 [K16596]
  CCL27 (118017995): C-C motif chemokine 27 [K16598]
  118017997: C-C motif chemokine 27 [K16598]
  ROCK2 (118007595): rho-associated protein kinase 2 isoform X1 [K17388; EC 2.7.11.39]
  SHC2 (118004996): SHC-transforming protein 2 isoform X1 [K17447]
  SHC3 (118026255): SHC-transforming protein 3 [K17448]
  SHC4 (118002971): SHC-transforming protein 4 [K17449]
  PRKCZ (118020095): protein kinase C zeta type [K18952; EC 2.7.11.13]
  PRKCB (117999123): protein kinase C beta type isoform X1 [K19662; EC 2.7.11.13]
  CCL17 (118023876): C-C motif chemokine 17 [K21083]
  118024636: C-C motif chemokine 14 [K21092]
  CCL16 (118024638): C-C motif chemokine 16 [K21093]
  CCL22 (118023749): C-C motif chemokine 22 [K21095]
  CCL26 (117999480): C-C motif chemokine 26 [K21096]
  CCL24 (117999479): C-C motif chemokine 24 [K21097]
  PIK3CG (118020625): phosphatidylinositol 4,5-bisphosphate 3-kinase catalytic subunit gamma isoform isoform X1 [K21289; EC 2.7.1.153]
  PIK3R6 (118000062): phosphoinositide 3-kinase regulatory subunit 6 isoform X1 [K21290]
  PIK3R5 (118000064): phosphoinositide 3-kinase regulatory subunit 5 isoform X1 [K21290]
